Lyases: carbon-sulfur lyases (EC 4.4) in the metabolic network rhea_HUMAN of Homo sapiens (Human)

- lactoylglutathione lyase: (R)-S-lactoylglutathione <=> methylglyoxal + glutathione [generic compartment 1]. Genes: GLO1. EC 4.4.1.5
- cystathionine gamma-lyase: 2-oxobutanoate + NH4(+) <=> L-homoserine [generic compartment 1]. Genes: CTH. EC 4.4.1.1
- cystathionine gamma-lyase: 2-oxobutanoate + NH4(+) + L-selenocysteine <=> L-selenocystathionine + H2O [generic compartment 1]. Genes: CTH. EC 4.4.1.1
- homocysteine desulfhydrase: L-homocysteine + H2O <=> hydrogen sulfide + 2-oxobutanoate + H(+) + NH4(+) [generic compartment 1]. Genes: CTH. EC 4.4.1.2, 4.4.1.1
- leukotriene-C4 synthase: leukotriene C4 <=> leukotriene A4 + glutathione [generic compartment 1]. Genes: GSTM4 or MGST2 or MGST3 or LTC4S. EC 4.4.1.20
- cysteine-S-conjugate beta-lyase: pyruvate + a thiol + NH4(+) <=> an S-substituted L-cysteine + H2O [generic compartment 1]. Genes: KYAT1 or KYAT3. EC 4.4.1.13
- holocytochrome-c synthase: apo-[cytochrome c] + heme b <=> holo-[cytochrome c] [generic compartment 1]. Genes: HCCS. EC 4.4.1.17
- leukotriene-C4 synthase: (13S,14S)-epoxy-(4Z,7Z,9E,11E,16Z,19Z)-docosahexaenoate + glutathione <=> (13R)-S-glutathionyl-(14S)-hydroxy-(4Z,7Z,9E,11E,16Z,19Z)-docosahexaenoate [generic compartment 1]. Genes: GSTM4 or LTC4S. EC 4.4.1.20
- selenocysteine lyase: L-alanine + hydrogenselenide + A <=> AH2 + L-selenocysteine [generic compartment 1]. Genes: SCLY. EC 4.4.1.16
- cystathionine gamma-lyase: L,L-cystathionine + H2O <=> 2-oxobutanoate + NH4(+) + L-cysteine [generic compartment 1]. Genes: CTH. EC 4.4.1.1
- cystathionine gamma-lyase: hydrogen sulfide + H(+) + pyruvate + NH4(+) <=> L-cysteine + H2O [generic compartment 1]. Genes: CTH. EC 4.4.1.1
